Organism: Cedecea davisae DSM 4568
Category: Metabolite Pathway / Metabolic
Propagated by homology from SMP0002094

Reactions among these elements
1. reduced thioredoxin + oxidized electron acceptor => oxidized thioredoxin  + reduced electron acceptor

Proteins
Alkyl hydroperoxide reductase subunit F

Genes in the diagram
HMPREF0201_03341

Compounds and other labels in the diagram
Hydrogen Ion; NADP; NADPH; oxidized electron acceptor; oxidized thioredoxin ; reduced electron acceptor; reduced thioredoxin

Description
Thioredoxins are a class of proteins that are used in redox reactions, and are found in all living organisms. In humans, they respond to reactive oxygen species, while in plants they are important for growth, photosynthesis, flowering and seed formation. In E. coli, thioredoxins catalyze a number of redox reactions, and are important in stress response, as well as other functions. In this pathway, oxidized thioredoxin is reduced by thioredoxin reductase, in order to form reduced thioredoxin. This reaction also uses NADPH as a cofactor. Reduced thioredoxin then, as part of a redox reaction, acts as the oxidizing agent and converts an oxidized electron acceptor into a reduced electron acceptor. This then produces oxidized thioredoxin, which can be further reduced and reused in other redox reactions.

Pathway: Thioredoxin Pathway (SMP0356071)